Glutathione biosynthesis in Ostreibacterium oceani

Class: Sulfur metabolism. Proteins placed by automatic annotation (unreviewed entries).

Sub-pathway: glutathione from L-cysteine and L-glutamate
Step 1 of 2: glutamate--cysteine ligase (EC 6.3.2.2). Genes: gshA (GCU85_02490, A0A6N7ERW9)
  L-cysteine + L-glutamate + ATP = gamma-L-glutamyl-L-cysteine + ADP + phosphate + H(+) [RHEA:13285]
Step 2 of 2: glutathione synthase (EC 6.3.2.3). Genes: gshB (GCU85_02485, A0A6N7EUE1)
  gamma-L-glutamyl-L-cysteine + glycine + ATP = glutathione + ADP + phosphate + H(+) [RHEA:13557]
